Pathway: Glycosaminoglycan biosynthesis - keratan sulfate - Sander vitreus (walleye)
KEGG pathway svit00533
Organism: Sander vitreus (walleye) (Eukaryotes > Animals > Fishes > other Teleostei)
Derived from the reference map by orthology, which does not show that the pathway is active here.
Only part of this genome's gene assignments is listed here.
Class: Metabolism > Glycan biosynthesis and metabolism

[Genes]
fut8b (144533509): glycoprotein 6-alpha-L-fucosyltransferase [K00717; EC 2.4.1.68]
144531053: N-acetyllactosaminide beta-1,3-N-acetylglucosaminyltransferase [K00741; EC 2.4.1.149]
b3gnt2b (144532003): N-acetyllactosaminide beta-1,3-N-acetylglucosaminyltransferase [K00741; EC 2.4.1.149]
st3gal3a (144523730): N-acetyllactosaminide alpha-2,3-sialyltransferase (sialyltransferase 6) [K00781; EC 2.4.3.6]
st3gal3b (144526192): N-acetyllactosaminide alpha-2,3-sialyltransferase (sialyltransferase 6) [K00781; EC 2.4.3.6]
144521579: keratan sulfate 6-sulfotransferase 1 [K01022; EC 2.8.2.21]
chst1 (144522007): keratan sulfate 6-sulfotransferase 1 [K01022; EC 2.8.2.21]
chst2b (144536854): carbohydrate 6-sulfotransferase 2 [K04745; EC 2.8.2.-]
b4galt2 (144526469): beta-1,4-galactosyltransferase 2 [K07967; EC 2.4.1.22, 2.4.1.90, 2.4.1.38, 2.4.1.-]
144519298: beta-1,4-galactosyltransferase 3 [K07968; EC 2.4.1.90, 2.4.1.38, 2.4.1.-]
